IP3 and IP4 transport between cytosol and nucleus

Organism: Schizosaccharomyces pombe
Source: Reactome R-SPO-1855196; GO: myo-inositol phosphate transport (GO:0033271)

Inferred computationally, by protein orthology, from the curated human pathway; names of forms and residue numbers follow that pathway's proteins.

References, PMID: 12747803, 12027805

Parent pathway: Inositol phosphate metabolism

Steps (the source gives no order):

Step 1: I(1,3,4,5)P4 transports from the cytosol to the nucleus
Inputs: I(1,3,4,5)P4 [cytosol]
Outputs: I(1,3,4,5)P4 [nucleoplasm]
Catalysed by: Nuclear Pore Complex (NPC) [nuclear envelope], narrow pore channel activity
Where:
  I(1,3,4,5)P4 = 1D-myo-inositol 1,3,4,5-tetrakisphosphate(8-)
  Nuclear Pore Complex (NPC) = complex of 8 sbp1, 16 seh1, 16 amo1, 8 Ghost homologue of NUP153, 8 nup189(1-863), 32 Nup93 complex, 16 Ghost homologue of NUP210, 16 nup184, 48 RAE1, 8 Ghost homologue of AAAS, 32 Nup107-160 complex, 32 cut11, 32 nup82, 8 Ghost homologue of NUP214, 32 nup61, 16 alm1, 16 Ghost homologue of POM121, 32 Nup62 Complex
  Nup93 complex = complex of mug87, nup40, nup186, NUP155 (SPAC890.06)
  Nup107-160 complex = complex of SEC13, nup120, seh1, nup189(1-880), NUP43 (SPAC1A6.02), NUP107, NUP37 (SPAC4F10.18), nup131, NUP85
  Nup62 Complex = complex of nsp1, nup44, nup45
References, PMID: 12747803, 12027805

Step 2: I(1,4,5)P3 transports from the cytosol to the nucleus
Inputs: IP3 [cytosol]
Outputs: IP3 [nucleoplasm]
Catalysed by: Nuclear Pore Complex (NPC) [nuclear envelope], narrow pore channel activity
Where:
  IP3 = 1D-myo-inositol 1,4,5-trisphosphate(6-)
References, PMID: 12747803, 12027805
Follows, from another pathway: PI(4,5)P2 is hydrolysed to I(1,4,5)P3 and DAG by cytosolic PLC[2] at the plasma membrane (in Synthesis of IP3 and IP4 in the cytosol); PI(4,5)P2 is hydrolysed to I(1,4,5)P3 and DAG by tethered PLC[1] at the plasma membrane (in Synthesis of IP3 and IP4 in the cytosol)

Step 3: I(1,3,4,6)P4 transports from the cytosol to the nucleus
Inputs: I(1,3,4,6)P4 [cytosol]
Outputs: I(1,3,4,6)P4 [nucleoplasm]
Catalysed by: Nuclear Pore Complex (NPC) [nuclear envelope], narrow pore channel activity
Where:
  I(1,3,4,6)P4 = myo-inositol 1,3,4,6-tetrakisphosphate(8-)
References, PMID: 12027805, 11909533

Members (24): SPAC1A6.02, SPAC4F10.18, SPAC890.06, alm1, amo1, cut11, mug87, nsp1, nup107, nup120, nup131, nup184, nup186, nup189, nup40, nup44, nup45, nup61, nup82, nup85, rae1, sbp1, sec13, seh1